Inositol phosphate metabolism - Vibrio gigantis
KEGG pathway vgi00562
Organism: Vibrio gigantis (Prokaryotes > Bacteria > other Gammaproteobacteria > Vibrio)
Genes are placed on KEGG's reference pathway by orthology. The organism may not use every step.
Only part of this genome's gene assignments is listed here.
Class: Metabolism > Carbohydrate metabolism

## Reactions
1D-myo-Inositol 3-phosphate => myo-Inositol. 1D-myo-Inositol 3-phosphate + H2O <=> myo-Inositol + Orthophosphate (R01187, EC 3.1.3.25). Catalysed by myo-inositol-1(or 4)-monophosphatase: suhB (MID13_02965).
Inositol 1-phosphate => myo-Inositol. Inositol 1-phosphate + H2O <=> myo-Inositol + Orthophosphate (R01185, EC 3.1.3.25). Catalysed by myo-inositol-1(or 4)-monophosphatase: suhB.
Glycerone phosphate => D-Glyceraldehyde 3-phosphate. D-Glyceraldehyde 3-phosphate <=> Glycerone phosphate (R01015, EC 5.3.1.1). Catalysed by triosephosphate isomerase (TIM): tpiA (MID13_14430).
myo-Inositol 4-phosphate => myo-Inositol. myo-Inositol 4-phosphate + H2O <=> myo-Inositol + Orthophosphate (R01186, EC 3.1.3.25). Catalysed by myo-inositol-1(or 4)-monophosphatase: suhB.
